Coenzyme A biosynthesis in Tepidimonas sediminis

Class: Cofactor biosynthesis. Proteins placed by automatic annotation (unreviewed entries).

Sub-pathway: CoA from (R)-pantothenate
Step 1 of 5: pantothenate kinase (EC 2.7.1.33). Genes: coaX (Tsedi_01209, A0A554WPZ6)
  (R)-pantothenate + ATP = (R)-4'-phosphopantothenate + ADP + H(+) [RHEA:16373]
Step 3 of 5: phosphopantothenoylcysteine decarboxylase (EC 4.1.1.36); phosphopantothenate--cysteine ligase (CTP) (EC 6.3.2.5). Genes: coaBC (Tsedi_00814, A0A554WSF3)
  N-[(R)-4-phosphopantothenoyl]-L-cysteine + H(+) = (R)-4'-phosphopantetheine + CO2 [RHEA:16793]
  (R)-4'-phosphopantothenate + L-cysteine + CTP = N-[(R)-4-phosphopantothenoyl]-L-cysteine + CMP + diphosphate + H(+) [RHEA:19397]
Step 4 of 5: pantetheine-phosphate adenylyltransferase (EC 2.7.7.3). Genes: coaD (Tsedi_01533, A0A554WNY5)
  (R)-4'-phosphopantetheine + ATP + H(+) = 3'-dephospho-CoA + diphosphate [RHEA:19801]
Step 5 of 5: dephospho-CoA kinase (EC 2.7.1.24). Genes: coaE (Tsedi_01024, A0A554WRK8)
  3'-dephospho-CoA + ATP = ADP + CoA + H(+) [RHEA:18245]
